Adenosylcobalamin biosynthesis in Flavobacterium limicola

Class: Cofactor biosynthesis. Proteins placed by automatic annotation (unreviewed entries).

Sub-pathway: adenosylcobalamin from cob(II)yrinate a,c-diamide
Step 2 of 7: corrinoid adenosyltransferase (EC 2.5.1.17). Genes: BC952_2226 (A0A495RXP1)
  2 cob(II)yrinate a,c diamide + reduced [electron-transfer flavoprotein] + 2 ATP = 2 adenosylcob(III)yrinate a,c-diamide + 2 triphosphate + oxidized [electron-transfer flavoprotein] + 3 H(+) [RHEA:11528]
  2 cob(II)alamin + reduced [electron-transfer flavoprotein] + 2 ATP = 2 adenosylcob(III)alamin + 2 triphosphate + oxidized [electron-transfer flavoprotein] + 3 H(+) [RHEA:28671]
Step 5 of 7: adenosylcobinamide-phosphate guanylyltransferase (EC 2.7.7.62); adenosylcobinamide kinase (EC 2.7.1.156). Genes: BC952_2725 (A0A495RSQ4)
  adenosylcob(III)inamide phosphate + GTP + H(+) = adenosylcob(III)inamide-GDP + diphosphate [RHEA:22712]
  adenosylcob(III)inamide + GTP = adenosylcob(III)inamide phosphate + GDP + H(+) [RHEA:15765]
  adenosylcob(III)inamide + ATP = adenosylcob(III)inamide phosphate + ADP + H(+) [RHEA:15769]
Step 7 of 7: adenosylcobinamide-GDP ribazoletransferase (EC 2.7.8.26). Genes: cobS (BC952_2723, A0A495RU93)
  alpha-ribazole 5'-phosphate + adenosylcob(III)inamide-GDP = adenosylcob(III)alamin 5'-phosphate + GMP + H(+) [RHEA:23560]
  alpha-ribazole + adenosylcob(III)inamide-GDP = adenosylcob(III)alamin + GMP + H(+) [RHEA:16049]
